EMBL GEMs Hydrogenophaga pseudoflava NBRC 102511: Transport, extracellular
Organism: Hydrogenophaga pseudoflava NBRC 102511
18 reactions and 13 genes.
The model file names no subsystems; reactions are grouped by the subsystem or pathway that their identifiers have in BiGG, VMH, KEGG or MetaCyc, so a group may be only a fragment of its pathway.

1. Acetaldehyde reversible transport
   Acetaldehyde [extracellular space] <-> Acetaldehyde [cytosol]
   Genes: none (spontaneous)

2. Aspartate transport via proton symport (2 H)
   L-Aspartate [extracellular space] + 2 H+ [extracellular space] -> L-Aspartate [cytosol] + 2 H+ [cytosol]
   Genes: WP_066156224.1

3. Benzoate transport (diffusion)
   Benzoate [extracellular space] <-> Benzoate [cytosol]
   Genes: none (spontaneous)

4. Lysine/Cadaverine antiporter
   1,5-Diaminopentane [cytosol] + H+ [extracellular space] + L-Lysine [extracellular space] -> H+ [cytosol] + L-Lysine [cytosol] + 1,5-Diaminopentane [extracellular space]

5. Choline transport via proton symport
   Choline [extracellular space] + H+ [extracellular space] <-> Choline [cytosol] + H+ [cytosol]

6. CO2 transporter via diffusion
   CO2 [extracellular space] <-> CO2 [cytosol]
   Genes: none (spontaneous)

7. Fumarate transport via proton symport (2 H)
   Fumarate [extracellular space] + 2 H+ [extracellular space] -> Fumarate [cytosol] + 2 H+ [cytosol]
   Genes: WP_066156224.1

8. H2O transport via diffusion
   H2O [extracellular space] <-> H2O [cytosol]
   Genes: none (spontaneous)

9. H2St
   Hydrogen sulfide [extracellular space] <-> Hydrogen sulfide [cytosol]
   Genes: none (spontaneous)

10. Potassium reversible transport  via proton symport
   H+ [extracellular space] + Potassium [extracellular space] -> H+ [cytosol] + Potassium [cytosol]
   Genes: WP_066152569.1 or WP_066155317.1 or WP_066160762.1

11. Lactose transport via proton symport
   H+ [extracellular space] + Lactose [extracellular space] <-> H+ [cytosol] + Lactose [cytosol]

12. Malate transport via proton symport (2 H)
   2 H+ [extracellular space] + L-Malate [extracellular space] -> 2 H+ [cytosol] + L-Malate [cytosol]
   Genes: WP_066156224.1

13. Sodium proton antiporter  HNA is 11
   Sodium [cytosol] + H+ [extracellular space] -> H+ [cytosol] + Sodium [extracellular space]
   Genes: WP_066158065.1 or WP_066158945.1 or WP_066158950.1 or WP_066158952.1 or WP_066158955.1 or WP_079366066.1

14. Ammonia reversible transport
   Ammonium [extracellular space] <-> Ammonium [cytosol]
   Genes: WP_066152379.1 (can also be spontaneous)

15. O2 transport  diffusion
   O2 [extracellular space] <-> O2 [cytosol]
   Genes: none (spontaneous)

16. Phosphate reversible transport via symport
   H+ [extracellular space] + Phosphate [extracellular space] <-> H+ [cytosol] + Phosphate [cytosol]
   Genes: WP_066158128.1

17. Spermidine transport out via proton antiport
   Spermidine [cytosol] + H+ [extracellular space] -> H+ [cytosol] + Spermidine [extracellular space]
   Genes: WP_066157172.1

18. Succinate transport via proton symport (2 H)
   2 H+ [extracellular space] + Succinate [extracellular space] -> 2 H+ [cytosol] + Succinate [cytosol]
   Genes: WP_066156224.1